Riboflavin biosynthesis in Vibrio maritimus

Class: Cofactor biosynthesis. Proteins placed by automatic annotation (unreviewed entries).

Sub-pathway: 2-hydroxy-3-oxobutyl phosphate from D-ribulose 5-phosphate
Step 1 of 1: 3,4-dihydroxy-2-butanone-4-phosphate synthase (EC 4.1.99.12). Genes: ribB (JCM19235_3980, A0A090S7H8), ribB (JCM19235_1469, A0A090SQI2), JCM19240_6539 (A0A090TPJ3), ribB (JCM19240_1544, A0A090TZ14)
  D-ribulose 5-phosphate = (2S)-2-hydroxy-3-oxobutyl phosphate + formate + H(+) [RHEA:18457]

Sub-pathway: 5-amino-6-(D-ribitylamino)uracil from GTP
Step 1 of 4: GTP cyclohydrolase II (EC 3.5.4.25). Genes: ribA (JCM19235_3014, A0A090S715), ribA (JCM19240_792, A0A090T546)
  GTP + 4 H2O = 2,5-diamino-6-hydroxy-4-(5-phosphoribosylamino)-pyrimidine + formate + 2 phosphate + 3 H(+) [RHEA:23704]
Step 2 of 4: diaminohydroxyphosphoribosylaminopyrimidine deaminase (EC 3.5.4.26); 5-amino-6-(5-phosphoribosylamino)uracil reductase (EC 1.1.1.193). Genes: JCM19235_3978 (A0A090SSZ0)
  2,5-diamino-6-hydroxy-4-(5-phosphoribosylamino)-pyrimidine + H2O + H(+) = 5-amino-6-(5-phospho-D-ribosylamino)uracil + NH4(+) [RHEA:21868]
  5-amino-6-(5-phospho-D-ribitylamino)uracil + NADP(+) = 5-amino-6-(5-phospho-D-ribosylamino)uracil + NADPH + H(+) [RHEA:17845]

Sub-pathway: riboflavin from 2-hydroxy-3-oxobutyl phosphate and 5-amino-6-(D-ribitylamino)uracil
Step 1 of 2: 6,7-dimethyl-8-ribityllumazine synthase (EC 2.5.1.78). Genes: ribH (JCM19240_6541, A0A090T311)
  (2S)-2-hydroxy-3-oxobutyl phosphate + 5-amino-6-(D-ribitylamino)uracil = 6,7-dimethyl-8-(1-D-ribityl)lumazine + phosphate + 2 H2O + H(+) [RHEA:26152]

Not placed at a step:
Other members. Genes: ribH (JCM19235_3981, A0A090S439), JCM19240_6537 (A0A090SZA2), JCM19240_6540 (A0A090T1S5)
